# Tyrosine metabolism - Gilvimarinus sp. DA14
KEGG pathway gil00350
Organism: Gilvimarinus sp. DA14 (Prokaryotes > Bacteria > other Gammaproteobacteria > Gilvimarinus)
The steps and any description are KEGG's general ones. This genome's genes are matched to them by orthology.
Only part of this genome's gene assignments is listed here.
Class: Metabolism > Amino acid metabolism

[Reactions]
  L-Tyrosine <=> 3-(4-Hydroxyphenyl)pyruvate. L-Tyrosine + 2-Oxoglutarate <=> 3-(4-Hydroxyphenyl)pyruvate + L-Glutamate (R00734, EC 2.6.1.1). Catalysed by aspartate aminotransferase: NHM04_15245.
  3-Fumarylpyruvate => Pyruvate + Fumarate. 3-Fumarylpyruvate + H2O <=> Fumarate + Pyruvate (R01085, EC 3.7.1.20). Catalysed by fumarylpyruvate hydrolase: NHM04_11580.
  3,4-Dihydroxyphenylethyleneglycol <=> 3,4-Dihydroxymandelaldehyde. 3,4-Dihydroxyphenylethyleneglycol + NAD+ <=> 3,4-Dihydroxymandelaldehyde + NADH + H+ (R04880, EC 1.1.1.1). Catalysed by S-(hydroxymethyl)glutathione dehydrogenase / alcohol dehydrogenase: NHM04_09140.
